Inositol phosphate metabolism in Geobacillus kaustophilus (strain HTA426)
Subsystem of Path2Models BMID000000140432, a genome-scale metabolic model of Geobacillus kaustophilus (strain HTA426). It holds 13 reactions and 12 genes.
The model assigns no subsystems; reactions are grouped by the KEGG pathway of their KEGG reaction, so a group may be only a fragment of its pathway. Arrows are two-way because the pipeline did not curate directions.

reaction | equation | compartment | EC | gene rule | PMID
D-glyceraldehyde-3-phosphate aldose-ketose-isomerase | glycerone phosphate ⇌ D-glyceraldehyde 3-phosphate | intracellular | 5.3.1.1 | GK3056 or MetaCyc_GJO7_3168_MONOMER | -
1D-myo-Inositol 3-phosphate phosphohydrolase | H2O + 1D-myo-inositol 3-phosphate(2-) ⇌ myo-inositol + phosphate | intracellular | 3.1.3.25 | GK1068 | -
1D-myo-Inositol 4-phosphate phosphohydrolase | H2O + 1D-myo-inositol 4-phosphate(2-) ⇌ myo-inositol + phosphate | intracellular | 3.1.3.25 | GK1068 | -
1D-myo-Inositol 1-phosphate phosphohydrolase | H2O + 1D-myo-inositol 1-phosphate(2-) ⇌ myo-inositol + phosphate | intracellular | 3.1.3.25 | GK1068 | -
2,4,6/3,5-Pentahydroxycyclohexanone hydro-lyase | H(+) + 3D-3,5/4-trihydroxycyclohexane-1,2-dione + H2O ⇌ 2,4,6/3,5-pentahydroxycyclohexanone | intracellular | 4.2.1.44 | GK1890 | -
R09952 | 2,4,6/3,5-pentahydroxycyclohexanone ⇌ 2D-2,3,5/4,6-pentahydroxycyclohexanone | intracellular | 5.3.99.-, 5.3.99.n1 | GK1892 | -
scyllo-inositol:NAD+ oxidoreductase | scyllo-inositol + NAD(+) ⇌ H(+) + NADH(2-) + 2,4,6/3,5-pentahydroxycyclohexanone | intracellular | 1.1.1.- | GK1897 | -
scyllo-inositol:NADP+ oxidoreductase | scyllo-inositol + NADP(+) ⇌ H(+) + NADPH + 2,4,6/3,5-pentahydroxycyclohexanone | intracellular | 1.1.1.- | GK1897 | -
3-Oxopropanoate:NAD+ oxidoreductase (decarboxylating, CoA-acetylating) | CoA + 3-oxopropanoate + NAD(+) ⇌ NADH(2-) + CO(2) + acetyl-CoA(4-) | intracellular | 1.2.1.-, 1.2.1.18, 1.2.1.27 | GK1426 or GK1887 or GK1951 | -
3-Oxopropanoate:NADP+ oxidoreductase (decarboxylating, CoA-acetylating) | CO(2) + acetyl-CoA(4-) + NADPH ⇌ CoA + 3-oxopropanoate + NADP(+) | intracellular | 1.2.1.-, 1.2.1.18 | GK1426 or GK1887 or GK1951 | -
3D-(3,5/4)-Trihydroxycyclohexane-1,2-dione acylhydrolase (decyclizing) | H(+) + 3D-3,5/4-trihydroxycyclohexane-1,2-dione + H2O ⇌ H(+) + 5-deoxy-D-glucuronate | intracellular | 3.7.1.-, 3.7.1.n2 | GK1891 | -
5-Deoxy-glucuranate isomerase | 5-dehydro-2-deoxy-D-gluconate ⇌ 5-deoxy-D-glucuronate | intracellular | 5.3.1.-, 5.3.1.n1 | GK1889 | -
ATP:5-dehydro-2-deoxy-D-gluconate 6-phosphotransferase | H(+) + 6-phosphonato-5-dehydro-2-deoxy-D-gluconate(3-) + ADP ⇌ 5-dehydro-2-deoxy-D-gluconate + ATP | intracellular | 2.7.1.92 | GK1888 | -

Genes: GK3056, MetaCyc_GJO7_3168_MONOMER, GK1426, GK1887, GK1951, GK1068, GK1890, GK1891, GK1889, GK1888, GK1892, GK1897